A KEGG organism pathway
Organism: Phytohabitans suffuscus (Prokaryotes > Bacteria > Actinomycetota > Phytohabitans)
Derived from the reference map by orthology, which does not show that the pathway is active here.

[Genes]
* aftA (Psuf_014910): arabinofuranosyltransferase AftA [K13686; EC 2.4.2.46]
* Psuf_084130: coagulation factor 5/8 type [K16648; EC 2.4.2.-]

This pathway is Arabinogalactan biosynthesis - Mycobacterium - Phytohabitans suffuscus.
KEGG pathway psuu00572
Class: Metabolism > Glycan biosynthesis and metabolism
